Gene list: KEGG_PROTEIN-S-ISOPRENYLCYSTEINE_O-METHYLTRANSFERASE
Species: Populus trichocarpa
Database: PlantGSEA
Description: protein-S-isoprenylcysteine O-methyltransferase

Genes (2):
Potri.007G074500 Potri.005G089500
